One subsystem of EMBL GEMs Gramella portivictoriae DSM 23547, a genome-scale metabolic model of Gramella portivictoriae DSM 23547: 4 reactions and 2 genes.
The model file names no subsystems; reactions are grouped by the subsystem or pathway that their identifiers have in BiGG, VMH, KEGG or MetaCyc, so a group may be only a fragment of its pathway.

1. GLYCL 2, EC 2.1.2.10
   CO2 + 5,10-Methylenetetrahydrofolate + NADH + Ammonium → Glycine + NAD+ + 5,6,7,8-Tetrahydrofolate  (cytosol)
   Genes: WP_026916129.1

2. Carboxylic acid dissociation
   CO2 + H2O ⇌ Carbonic acid  (cytosol)
   Genes: WP_026913823.1

3. Nitrite Reductase (Ubiquinole-8, periplasm)
   3 Ubiquinol-8 [cytosol] + 2 H+ [periplasm] + Nitrite [periplasm] → 3 Ubiquinone-8 [cytosol] + 2 H2O [periplasm] + Ammonium [periplasm]

4. Nitrite Reductase (Menaquinole-8, periplasm)
   3 Menaquinol 8 [cytosol] + 2 H+ [periplasm] + Nitrite [periplasm] → 3 Menaquinone 8 [cytosol] + 2 H2O [periplasm] + Ammonium [periplasm]

Subsystem: Nitrogen metabolism